Interleukin-15 signaling

Organism: Drosophila melanogaster
Source: Reactome R-DME-8983432; GO: interleukin-15-mediated signaling pathway (GO:0035723)

Inferred computationally, by protein orthology, from the curated human pathway; names of forms and residue numbers follow that pathway's proteins.

PMID: 28250461, 18796634, 24737791, 12433361, 7568001, 10849428

Parent pathway: Interleukin-2 family signaling

Steps in order:

Step 1. p-Y-STAT3 binds p-STAT5
phospho-Stat92E(2-770) {O4'-phospho-L-tyrosine at 705} + p-STAT5 → p-Y-STAT3:p-STAT5A,p-STAT5B
Location: cytosol
Where:
  p-STAT5 = any of phospho-Stat92E(1-794) {O4'-phospho-L-tyrosine at 694}
  p-Y-STAT3:p-STAT5A,p-STAT5B = complex of phospho-Stat92E(2-770) {O4'-phospho-L-tyrosine at 705}, p-STAT5
PMID: 10358752, 12623850, 7568001
Next: step 2

Step 2. p-Y-STAT3:p-STAT5 translocates to the nucleus
p-Y-STAT3:p-STAT5A,p-STAT5B [cytosol] → p-Y-STAT3:p-STAT5A,p-STAT5B [nucleoplasm]
PMID: 12623850, 7568001

Participating genes (1): Stat92E